# lidocaine pharmacodynamics pathway

Organism: Sus scrofa
Source: Rat Genome Database Pathway Ontology annotations
Evidence codes: ISO sequence orthology

The pathway of lidocaine-target interaction and of the biochemical or physiological responses to drug. Lidocaine is an important class 1b antiarrhythmic drug also used as a local anesthetic. Genetic variations can cause differences in the response of the organism to the drug.

Genes annotated directly: ISO from SMPDB (79):
- KCND2 (potassium voltage-gated channel subfamily D member 2)
- MYLK (myosin light chain kinase)
- TPM2 (tropomyosin 2)
- PLN (phospholamban)
- ATP2A2 (ATPase sarcoplasmic/endoplasmic reticulum Ca2+ transporting 2)
- TPM1 (tropomyosin 1)
- ABCC9 (ATP binding cassette subfamily C member 9)
- TNNI1 (troponin I1, slow skeletal type)
- CACNA1H (calcium voltage-gated channel subunit alpha1 H)
- GRIN1 (glutamate ionotropic receptor NMDA type subunit 1)
- ATP1B3 (ATPase Na+/K+ transporting subunit beta 3)
- ADRA1A (adrenoceptor alpha 1A)
- KCNJ2 (potassium inwardly rectifying channel subfamily J member 2)
- TNNI2 (troponin I2, fast skeletal type)
- ATP1B2 (ATPase Na+/K+ transporting subunit beta 2)
- DLG1 (discs large MAGUK scaffold protein 1)
- ATP1A1 (ATPase Na+/K+ transporting subunit alpha 1)
- CACNA2D2 (calcium voltage-gated channel auxiliary subunit alpha2delta 2)
- SCN5A (sodium voltage-gated channel alpha subunit 5)
- SNTB1 (syntrophin beta 1)
- KCNE1 (potassium voltage-gated channel subfamily E regulatory subunit 1)
- HCN4 (hyperpolarization activated cyclic nucleotide gated potassium channel 4)
- TNNC2 (troponin C2, fast skeletal type)
- PLCB1 (phospholipase C beta 1)
- KCNIP2 (potassium voltage-gated channel interacting protein 2)
- KCNJ3 (potassium inwardly rectifying channel subfamily J member 3)
- KCNJ5 (potassium inwardly rectifying channel subfamily J member 5)
- CHRM2 (cholinergic receptor muscarinic 2)
- PCSK2 (proprotein convertase subtilisin/kexin type 2)
- KCNQ1 (potassium voltage-gated channel subfamily Q member 1)
- ATP1A4 (ATPase Na+/K+ transporting subunit alpha 4)
- KCND3 (potassium voltage-gated channel subfamily D member 3)
- CACNA1C (calcium voltage-gated channel subunit alpha1 C)
- TNNC1 (troponin C1, slow skeletal and cardiac type)
- SLC6A3 (solute carrier family 6 member 3)
- SLC6A2 (solute carrier family 6 member 2)
- GRIN2A (glutamate ionotropic receptor NMDA type subunit 2A)
- PRKAR1A (protein kinase cAMP-dependent type I regulatory subunit alpha)
- ATP1B4 (ATPase Na+/K+ transporting family member beta 4)
- DRD1 (dopamine receptor D1)
- KCNA5 (potassium voltage-gated channel subfamily A member 5)
- SNTA1 (syntrophin alpha 1)
- CHRNA4 (cholinergic receptor nicotinic alpha 4 subunit)
- KCNJ11 (potassium inwardly rectifying channel subfamily J member 11)
- TNNT3 (troponin T3, fast skeletal type)
- KCNK1 (potassium two pore domain channel subfamily K member 1)
- TNNI3 (troponin I3, cardiac type)
- HTR1A (5-hydroxytryptamine receptor 1A)
- ADRB1 (adrenoceptor beta 1)
- KCNJ4 (potassium inwardly rectifying channel subfamily J member 4)
- SCN1B (sodium voltage-gated channel beta subunit 1)
- KCNH2 (potassium voltage-gated channel subfamily H member 2)
- ATP1A2 (ATPase Na+/K+ transporting subunit alpha 2)
- ITPR1 (inositol 1,4,5-trisphosphate receptor type 1)
- ABCC8 (ATP binding cassette subfamily C member 8)
- OPRM1 (opioid receptor mu 1)
- CACNA1A (calcium voltage-gated channel subunit alpha1 A)
- ATP1A3 (ATPase Na+/K+ transporting subunit alpha 3)
- CACNB1 (calcium voltage-gated channel auxiliary subunit beta 1)
- SCN10A (sodium voltage-gated channel alpha subunit 10)
- POMC (proopiomelanocortin)
- KCNE2 (potassium voltage-gated channel subfamily E regulatory subunit 2)
- TNNT2 (troponin T2, cardiac type)
- TNNT1 (troponin T1, slow skeletal type)
- PRKACA (protein kinase cAMP-activated catalytic subunit alpha)
- SLC8A1 (solute carrier family 8 member A1)
- CACNA1G (calcium voltage-gated channel subunit alpha1 G)
- FXYD2 (FXYD domain containing ion transport regulator 2)
- AGTR1 (angiotensin II receptor type 1)
- SNTB2 (syntrophin beta 2)
- CYP1A2 (cytochrome P450 family 1 subfamily A member 2)
- RYR2 (ryanodine receptor 2)
- KCNJ8 (potassium inwardly rectifying channel subfamily J member 8)
- GRIN3A (glutamate ionotropic receptor NMDA type subunit 3A)
- CALM1 (calmodulin 1)
- CHRNB2 (cholinergic receptor nicotinic beta 2 subunit)
- ATP1B1 (ATPase Na+/K+ transporting subunit beta 1)
- ALG10 (ALG10 alpha-1,2-glucosyltransferase)
- SLC6A4 (solute carrier family 6 member 4)

Identifier: PW:0002538
Parent terms: is a lidocaine drug pathway
